Glutathione metabolism - Cytophaga hutchinsonii
KEGG pathway chu00480
Organism: Cytophaga hutchinsonii (Prokaryotes > Bacteria > Bacteroidota > Cytophaga)
Derived from the reference map by orthology, which does not show that the pathway is active here.
Class: Metabolism > Metabolism of other amino acids

Reactions
  Glutathione => Glutathione disulfide. Hydrogen peroxide + 2 Glutathione <=> Glutathione disulfide + 2 H2O (R00274, EC 1.11.1.9). Catalysed by glutathione peroxidase: btuE (CHU_1579).
  Cys-Gly => Glycine + L-Cysteine. Cys-Gly + H2O <=> L-Cysteine + Glycine (R00899, EC 3.4.11.2). Catalysed by aminopeptidase N: pepN (CHU_0576).
  R-S-Cysteinylglycine => S-Substituted L-cysteine + Glycine. R-S-Cysteinylglycine + H2O <=> S-Substituted L-cysteine + Glycine (R04951, EC 3.4.11.2). Catalysed by aminopeptidase N: pepN.
  NADP+ => NADPH. Isocitrate + NADP+ <=> 2-Oxoglutarate + CO2 + NADPH + H+ (R00267, EC 1.1.1.42). Catalysed by isocitrate dehydrogenase: icd (CHU_1228).
  NADP+ => NADPH. 6-Phospho-D-gluconate + NADP+ <=> D-Ribulose 5-phosphate + CO2 + NADPH + H+ (R01528, EC 1.1.1.44). Catalysed by 6-phosphogluconate dehydrogenase: gnd (CHU_1404).
